Fatty acid beta-oxidation in Trichinella papuae

Class: Lipid metabolism. Proteins placed by automatic annotation (unreviewed entries).

Member: carnitine O-palmitoyltransferase (EC 2.3.1.21). Genes: CPT1A (T10_850, A0A0V1MPE1)
  (R)-carnitine + hexadecanoyl-CoA = O-hexadecanoyl-(R)-carnitine + CoA [RHEA:12661]
Member: enoyl-CoA hydratase (EC 4.2.1.17); 3-hydroxyacyl-CoA dehydrogenase (EC 1.1.1.35); long-chain-3-hydroxyacyl-CoA dehydrogenase (EC 1.1.1.211). Genes: HADHA (T10_1792, A0A0V1MBW8)
  a (3S)-3-hydroxyacyl-CoA = a (2E)-enoyl-CoA + H2O [RHEA:16105]
  a (3S)-3-hydroxyacyl-CoA + NAD(+) = a 3-oxoacyl-CoA + NADH + H(+) [RHEA:22432]
  a 4-saturated-(3S)-3-hydroxyacyl-CoA = a (3E)-enoyl-CoA + H2O [RHEA:20724]
  (3S)-hydroxyhexadecanoyl-CoA + NAD(+) = 3-oxohexadecanoyl-CoA + NADH + H(+) [RHEA:31159]
  (3S)-hydroxydecanoyl-CoA + NAD(+) = 3-oxodecanoyl-CoA + NADH + H(+) [RHEA:31187]
  (3S)-hydroxyoctanoyl-CoA + NAD(+) = 3-oxooctanoyl-CoA + NADH + H(+) [RHEA:31195]
  (3S)-hydroxyhexadecanoyl-CoA = (2E)-hexadecenoyl-CoA + H2O [RHEA:31163]
  (3S)-hydroxytetradecanoyl-CoA + NAD(+) = 3-oxotetradecanoyl-CoA + NADH + H(+) [RHEA:31167]
  (3S)-3-hydroxydodecanoyl-CoA = (2E)-dodecenoyl-CoA + H2O [RHEA:31075]
  (3S)-hydroxyoctanoyl-CoA = (2E)-octenoyl-CoA + H2O [RHEA:31199]
  (3S)-3-hydroxydodecanoyl-CoA + NAD(+) = 3-oxododecanoyl-CoA + NADH + H(+) [RHEA:31179]
  1'-[1,2-di-(9Z,12Z-octadecadienoyl)-sn-glycero-3-phospho]-3'-[1-(9Z,12Z-octadecadienoyl)-sn-glycero-3-phospho]-glycerol + (9Z)-octadecenoyl-CoA = 1'-[1,2-di-(9Z,12Z-octadecadienoyl)-sn-glycero-3-phospho]-3'-[1-(9Z,12Z-octadecadienoyl)-2-(9Z-octadecenoyl)-sn-glycero-3-phospho]-glycerol + CoA [RHEA:43676]
  1'-[1,2-di-(9Z,12Z-octadecadienoyl)-sn-glycero-3-phospho]-3'-[1-(9Z,12Z-octadecadienoyl)-sn-glycero-3-phospho]-glycerol + hexadecanoyl-CoA = 1'-[1,2-di-(9Z,12Z-octadecadienoyl)-sn-glycero-3-phospho]-3'-[1-(9Z,12Z-octadecadienoyl)-2-hexadecanoyl-sn-glycero-3-phospho]-glycerol + CoA [RHEA:43680]
  1'-[1,2-di-(9Z,12Z-octadecadienoyl)-sn-glycero-3-phospho]-3'-[1-(9Z,12Z-octadecadienoyl)-sn-glycero-3-phospho]-glycerol + (9Z,12Z)-octadecadienoyl-CoA = 1',3'-bis-[1,2-di-(9Z,12Z-octadecadienoyl)-sn-glycero-3-phospho]-glycerol + CoA [RHEA:43672]
  a long-chain (3S)-3-hydroxy fatty acyl-CoA + NAD(+) = a long-chain 3-oxo-fatty acyl-CoA + NADH + H(+) [RHEA:52656]
Member: enoyl-CoA hydratase (EC 4.2.1.17); 3-hydroxyacyl-CoA dehydrogenase (EC 1.1.1.35); long-chain-3-hydroxyacyl-CoA dehydrogenase (EC 1.1.1.211). Genes: HADHA (T10_1792, A0A0V1MBQ6)
  a (3S)-3-hydroxyacyl-CoA = a (2E)-enoyl-CoA + H2O [RHEA:16105]
  a (3S)-3-hydroxyacyl-CoA + NAD(+) = a 3-oxoacyl-CoA + NADH + H(+) [RHEA:22432]
  a 4-saturated-(3S)-3-hydroxyacyl-CoA = a (3E)-enoyl-CoA + H2O [RHEA:20724]
  (3S)-hydroxyhexadecanoyl-CoA + NAD(+) = 3-oxohexadecanoyl-CoA + NADH + H(+) [RHEA:31159]
  (3S)-hydroxydecanoyl-CoA + NAD(+) = 3-oxodecanoyl-CoA + NADH + H(+) [RHEA:31187]
  (3S)-hydroxyoctanoyl-CoA + NAD(+) = 3-oxooctanoyl-CoA + NADH + H(+) [RHEA:31195]
  (3S)-hydroxyhexadecanoyl-CoA = (2E)-hexadecenoyl-CoA + H2O [RHEA:31163]
  (3S)-3-hydroxydodecanoyl-CoA + NAD(+) = 3-oxododecanoyl-CoA + NADH + H(+) [RHEA:31179]
  (3S)-3-hydroxydodecanoyl-CoA = (2E)-dodecenoyl-CoA + H2O [RHEA:31075]
  (3S)-hydroxytetradecanoyl-CoA + NAD(+) = 3-oxotetradecanoyl-CoA + NADH + H(+) [RHEA:31167]
  (3S)-hydroxyoctanoyl-CoA = (2E)-octenoyl-CoA + H2O [RHEA:31199]
  1'-[1,2-di-(9Z,12Z-octadecadienoyl)-sn-glycero-3-phospho]-3'-[1-(9Z,12Z-octadecadienoyl)-sn-glycero-3-phospho]-glycerol + (9Z,12Z)-octadecadienoyl-CoA = 1',3'-bis-[1,2-di-(9Z,12Z-octadecadienoyl)-sn-glycero-3-phospho]-glycerol + CoA [RHEA:43672]
  a long-chain (3S)-3-hydroxy fatty acyl-CoA + NAD(+) = a long-chain 3-oxo-fatty acyl-CoA + NADH + H(+) [RHEA:52656]
  1'-[1,2-di-(9Z,12Z-octadecadienoyl)-sn-glycero-3-phospho]-3'-[1-(9Z,12Z-octadecadienoyl)-sn-glycero-3-phospho]-glycerol + hexadecanoyl-CoA = 1'-[1,2-di-(9Z,12Z-octadecadienoyl)-sn-glycero-3-phospho]-3'-[1-(9Z,12Z-octadecadienoyl)-2-hexadecanoyl-sn-glycero-3-phospho]-glycerol + CoA [RHEA:43680]
  1'-[1,2-di-(9Z,12Z-octadecadienoyl)-sn-glycero-3-phospho]-3'-[1-(9Z,12Z-octadecadienoyl)-sn-glycero-3-phospho]-glycerol + (9Z)-octadecenoyl-CoA = 1'-[1,2-di-(9Z,12Z-octadecadienoyl)-sn-glycero-3-phospho]-3'-[1-(9Z,12Z-octadecadienoyl)-2-(9Z-octadecenoyl)-sn-glycero-3-phospho]-glycerol + CoA [RHEA:43676]
Member: enoyl-CoA hydratase (EC 4.2.1.17); 3-hydroxyacyl-CoA dehydrogenase (EC 1.1.1.35); long-chain-3-hydroxyacyl-CoA dehydrogenase (EC 1.1.1.211). Genes: HADHA (T10_1211, A0A0V1M5U8)
  a (3S)-3-hydroxyacyl-CoA = a (2E)-enoyl-CoA + H2O [RHEA:16105]
  a (3S)-3-hydroxyacyl-CoA + NAD(+) = a 3-oxoacyl-CoA + NADH + H(+) [RHEA:22432]
  a 4-saturated-(3S)-3-hydroxyacyl-CoA = a (3E)-enoyl-CoA + H2O [RHEA:20724]
  (3S)-hydroxyhexadecanoyl-CoA + NAD(+) = 3-oxohexadecanoyl-CoA + NADH + H(+) [RHEA:31159]
  (3S)-hydroxydecanoyl-CoA + NAD(+) = 3-oxodecanoyl-CoA + NADH + H(+) [RHEA:31187]
  (3S)-hydroxyoctanoyl-CoA + NAD(+) = 3-oxooctanoyl-CoA + NADH + H(+) [RHEA:31195]
  (3S)-hydroxyhexadecanoyl-CoA = (2E)-hexadecenoyl-CoA + H2O [RHEA:31163]
  (3S)-3-hydroxydodecanoyl-CoA + NAD(+) = 3-oxododecanoyl-CoA + NADH + H(+) [RHEA:31179]
  (3S)-hydroxytetradecanoyl-CoA + NAD(+) = 3-oxotetradecanoyl-CoA + NADH + H(+) [RHEA:31167]
  (3S)-3-hydroxydodecanoyl-CoA = (2E)-dodecenoyl-CoA + H2O [RHEA:31075]
  (3S)-hydroxyoctanoyl-CoA = (2E)-octenoyl-CoA + H2O [RHEA:31199]
  a long-chain (3S)-3-hydroxy fatty acyl-CoA + NAD(+) = a long-chain 3-oxo-fatty acyl-CoA + NADH + H(+) [RHEA:52656]
  1'-[1,2-di-(9Z,12Z-octadecadienoyl)-sn-glycero-3-phospho]-3'-[1-(9Z,12Z-octadecadienoyl)-sn-glycero-3-phospho]-glycerol + (9Z,12Z)-octadecadienoyl-CoA = 1',3'-bis-[1,2-di-(9Z,12Z-octadecadienoyl)-sn-glycero-3-phospho]-glycerol + CoA [RHEA:43672]
  1'-[1,2-di-(9Z,12Z-octadecadienoyl)-sn-glycero-3-phospho]-3'-[1-(9Z,12Z-octadecadienoyl)-sn-glycero-3-phospho]-glycerol + (9Z)-octadecenoyl-CoA = 1'-[1,2-di-(9Z,12Z-octadecadienoyl)-sn-glycero-3-phospho]-3'-[1-(9Z,12Z-octadecadienoyl)-2-(9Z-octadecenoyl)-sn-glycero-3-phospho]-glycerol + CoA [RHEA:43676]
  1'-[1,2-di-(9Z,12Z-octadecadienoyl)-sn-glycero-3-phospho]-3'-[1-(9Z,12Z-octadecadienoyl)-sn-glycero-3-phospho]-glycerol + hexadecanoyl-CoA = 1'-[1,2-di-(9Z,12Z-octadecadienoyl)-sn-glycero-3-phospho]-3'-[1-(9Z,12Z-octadecadienoyl)-2-hexadecanoyl-sn-glycero-3-phospho]-glycerol + CoA [RHEA:43680]
Member: enoyl-CoA hydratase (EC 4.2.1.17); 3-hydroxyacyl-CoA dehydrogenase (EC 1.1.1.35); long-chain-3-hydroxyacyl-CoA dehydrogenase (EC 1.1.1.211). Genes: HADHA (T10_1211, A0A0V1M5W2)
  a (3S)-3-hydroxyacyl-CoA = a (2E)-enoyl-CoA + H2O [RHEA:16105]
  a (3S)-3-hydroxyacyl-CoA + NAD(+) = a 3-oxoacyl-CoA + NADH + H(+) [RHEA:22432]
  a 4-saturated-(3S)-3-hydroxyacyl-CoA = a (3E)-enoyl-CoA + H2O [RHEA:20724]
  (3S)-hydroxyhexadecanoyl-CoA + NAD(+) = 3-oxohexadecanoyl-CoA + NADH + H(+) [RHEA:31159]
  (3S)-hydroxydecanoyl-CoA + NAD(+) = 3-oxodecanoyl-CoA + NADH + H(+) [RHEA:31187]
  (3S)-hydroxyoctanoyl-CoA + NAD(+) = 3-oxooctanoyl-CoA + NADH + H(+) [RHEA:31195]
  (3S)-hydroxyhexadecanoyl-CoA = (2E)-hexadecenoyl-CoA + H2O [RHEA:31163]
  (3S)-3-hydroxydodecanoyl-CoA + NAD(+) = 3-oxododecanoyl-CoA + NADH + H(+) [RHEA:31179]
  (3S)-hydroxyoctanoyl-CoA = (2E)-octenoyl-CoA + H2O [RHEA:31199]
  (3S)-hydroxytetradecanoyl-CoA + NAD(+) = 3-oxotetradecanoyl-CoA + NADH + H(+) [RHEA:31167]
  (3S)-3-hydroxydodecanoyl-CoA = (2E)-dodecenoyl-CoA + H2O [RHEA:31075]
  a long-chain (3S)-3-hydroxy fatty acyl-CoA + NAD(+) = a long-chain 3-oxo-fatty acyl-CoA + NADH + H(+) [RHEA:52656]
  1'-[1,2-di-(9Z,12Z-octadecadienoyl)-sn-glycero-3-phospho]-3'-[1-(9Z,12Z-octadecadienoyl)-sn-glycero-3-phospho]-glycerol + (9Z,12Z)-octadecadienoyl-CoA = 1',3'-bis-[1,2-di-(9Z,12Z-octadecadienoyl)-sn-glycero-3-phospho]-glycerol + CoA [RHEA:43672]
  1'-[1,2-di-(9Z,12Z-octadecadienoyl)-sn-glycero-3-phospho]-3'-[1-(9Z,12Z-octadecadienoyl)-sn-glycero-3-phospho]-glycerol + (9Z)-octadecenoyl-CoA = 1'-[1,2-di-(9Z,12Z-octadecadienoyl)-sn-glycero-3-phospho]-3'-[1-(9Z,12Z-octadecadienoyl)-2-(9Z-octadecenoyl)-sn-glycero-3-phospho]-glycerol + CoA [RHEA:43676]
  1'-[1,2-di-(9Z,12Z-octadecadienoyl)-sn-glycero-3-phospho]-3'-[1-(9Z,12Z-octadecadienoyl)-sn-glycero-3-phospho]-glycerol + hexadecanoyl-CoA = 1'-[1,2-di-(9Z,12Z-octadecadienoyl)-sn-glycero-3-phospho]-3'-[1-(9Z,12Z-octadecadienoyl)-2-hexadecanoyl-sn-glycero-3-phospho]-glycerol + CoA [RHEA:43680]
Member: 3-hydroxyacyl-CoA dehydrogenase (EC 1.1.1.35). Genes: HADHA (T10_1792, A0A0V1MBB1)
  a (3S)-3-hydroxyacyl-CoA + NAD(+) = a 3-oxoacyl-CoA + NADH + H(+) [RHEA:22432]
  (3S)-hydroxyhexadecanoyl-CoA + NAD(+) = 3-oxohexadecanoyl-CoA + NADH + H(+) [RHEA:31159]
  (3S)-hydroxydecanoyl-CoA + NAD(+) = 3-oxodecanoyl-CoA + NADH + H(+) [RHEA:31187]
  (3S)-hydroxyhexadecanoyl-CoA = (2E)-hexadecenoyl-CoA + H2O [RHEA:31163]
Member. Genes: chat (T10_5666, A0A0V1MBM4), Cpt2 (T10_10503, A0A0V1N4D0)
  4,8-dimethylnonanoyl-CoA + (R)-carnitine = O-4,8-dimethylnonanoyl-(R)-carnitine + CoA [RHEA:44860]
Member. Genes: Ech1 (T10_11167, A0A0V1N1A5)
  (3E,5Z,8Z,11Z,14Z)-eicosapentaenoyl-CoA = (2E,4E,8Z,11Z,14Z)-eicosapentaenoyl-CoA [RHEA:45224]
  (3E,5Z)-octadienoyl-CoA = (2E,4E)-octadienoyl-CoA [RHEA:45244]
